A KEGG organism pathway
Organism: Psychrobacter cryohalolentis (Prokaryotes > Bacteria > other Gammaproteobacteria > Psychrobacter)
Genes are placed on KEGG's reference pathway by orthology. The organism may not use every step.

[Reactions]
- 3-Hydroxyanthranilate => Cinnavalininate. 2 3-Hydroxyanthranilate + 4 Oxygen <=> Cinnavalininate + 2 Superoxide + 2 Hydrogen peroxide + 2 H+ (R02670, EC 1.11.1.6). Catalysed by catalase: Pcryo_0560, Pcryo_1999.
- Indole-3-acetaldehyde => Indole-3-acetate. Indole-3-acetaldehyde + NAD+ + H2O <=> Indole-3-acetate + NADH + H+ (R02678, EC 1.2.1.3). Catalysed by aldehyde dehydrogenase (NAD+): Pcryo_1015.
- (Indol-3-yl)acetamide => Indole-3-acetate. (Indol-3-yl)acetamide + H2O <=> Indole-3-acetate + Ammonia (R03096, EC 3.5.1.4). Catalysed by amidase: Pcryo_0431.
- 3-Hydroxykynurenamine => 4,8-Dihydroxyquinoline. 3-Hydroxykynurenamine + Oxygen <=> 4,8-Dihydroxyquinoline + Ammonia + Hydrogen peroxide (R04907, EC 1.4.3.4). Catalysed by monoamine oxidase: Pcryo_1131, Pcryo_1780.
- 2-Oxoadipate => Glutaryl-CoA. 2-Oxoadipate + CoA + NAD+ <=> Glutaryl-CoA + CO2 + NADH + H+ (R01933, EC 1.2.1.-). Catalysed by dihydrolipoyl dehydrogenase: Pcryo_0113, Pcryo_0774; 2-oxoglutarate dehydrogenase E2 component (dihydrolipoamide succinyltransferase): Pcryo_0112.
- Glutaryl-CoA => Crotonoyl-CoA. Glutaryl-CoA + Electron-transferring flavoprotein <=> Crotonoyl-CoA + Reduced electron-transferring flavoprotein + CO2 (R02488, EC 1.3.8.6). Catalysed by glutaryl-CoA dehydrogenase: Pcryo_0815.
- Crotonoyl-CoA => (S)-3-Hydroxybutanoyl-CoA. (S)-3-Hydroxybutanoyl-CoA <=> Crotonoyl-CoA + H2O (R03026, EC 4.2.1.17). Catalysed by enoyl-CoA hydratase: Pcryo_1234; 3-hydroxyacyl-CoA dehydrogenase / enoyl-CoA hydratase / 3-hydroxybutyryl-CoA epimerase: Pcryo_1539; 3-hydroxyacyl-CoA dehydrogenase / enoyl-CoA hydratase / 3-hydroxybutyryl-CoA epimerase / enoyl-CoA isomerase: Pcryo_2227.
- (S)-3-Hydroxybutanoyl-CoA => Acetoacetyl-CoA. (S)-3-Hydroxybutanoyl-CoA + NAD+ <=> Acetoacetyl-CoA + NADH + H+ (R01975, EC 1.1.1.35). Catalysed by 3-hydroxyacyl-CoA dehydrogenase / enoyl-CoA hydratase / 3-hydroxybutyryl-CoA epimerase: Pcryo_1539; 3-hydroxyacyl-CoA dehydrogenase / enoyl-CoA hydratase / 3-hydroxybutyryl-CoA epimerase / enoyl-CoA isomerase: Pcryo_2227.
- Acetoacetyl-CoA => Acetyl-CoA. 2 Acetyl-CoA <=> CoA + Acetoacetyl-CoA (R00238, EC 2.3.1.9). Catalysed by acetyl-CoA C-acetyltransferase: Pcryo_1068, Pcryo_0278, Pcryo_1538.
- 5-Hydroxykynurenamine => 4,6-Dihydroxyquinoline. 5-Hydroxykynurenamine + H2O + Oxygen <=> 4,6-Dihydroxyquinoline + Ammonia + Hydrogen peroxide + H2O (R04908, EC 1.4.3.4). Catalysed by monoamine oxidase: Pcryo_1131, Pcryo_1780.
- Serotonin => 5-Hydroxyindoleacetaldehyde. Serotonin + H2O + Oxygen <=> 5-Hydroxyindoleacetaldehyde + Ammonia + Hydrogen peroxide (R02908, EC 1.4.3.4). Catalysed by monoamine oxidase: Pcryo_1131, Pcryo_1780.
- 5-Hydroxyindoleacetaldehyde => 5-Hydroxyindoleacetate. 5-Hydroxyindoleacetaldehyde + NAD+ + H2O <=> 5-Hydroxyindoleacetate + H+ + NADH (R04903, EC 1.2.1.3). Catalysed by aldehyde dehydrogenase (NAD+): Pcryo_1015.
- Tryptamine => Indole-3-acetaldehyde. Tryptamine + H2O + Oxygen <=> Indole-3-acetaldehyde + Ammonia + Hydrogen peroxide (R02173, EC 1.4.3.4). Catalysed by monoamine oxidase: Pcryo_1131, Pcryo_1780.

This pathway is Tryptophan metabolism - Psychrobacter cryohalolentis.
KEGG pathway pcr00380
Class: Metabolism > Amino acid metabolism
